L-leucine biosynthesis in Actinomadura luteofluorescens

Class: Amino-acid biosynthesis. Proteins placed by automatic annotation (unreviewed entries).

Sub-pathway: L-leucine from 3-methyl-2-oxobutanoate
Step 1 of 4: 2-isopropylmalate synthase (EC 2.3.3.13). Genes: leuA (BJY14_001744, A0A7Y9EDK2), leuA (BJY14_007014, A0A7Y9ENS1)
  3-methyl-2-oxobutanoate + acetyl-CoA + H2O = (2S)-2-isopropylmalate + CoA + H(+) [RHEA:21524]
Step 2 of 4: 3-isopropylmalate dehydratase (EC 4.2.1.33). Genes: leuC (BJY14_002043, A0A7Y9JEL1), leuD (BJY14_002042, A0A7Y9JG83)
  (2R,3S)-3-isopropylmalate = (2S)-2-isopropylmalate [RHEA:32287]
Step 4 of 4: branched-chain-amino-acid transaminase (EC 2.6.1.42). Genes: BJY14_002080 (A0A7Y9EEF0)
  L-leucine + 2-oxoglutarate = 4-methyl-2-oxopentanoate + L-glutamate [RHEA:18321]
  L-valine + 2-oxoglutarate = 3-methyl-2-oxobutanoate + L-glutamate [RHEA:24813]
  L-isoleucine + 2-oxoglutarate = (S)-3-methyl-2-oxopentanoate + L-glutamate [RHEA:24801]
Step 4 of 4: branched-chain-amino-acid transaminase (EC 2.6.1.42). Genes: ilvE (BJY14_006261, A0A7Y9EM32)
  L-valine + 2-oxoglutarate = 3-methyl-2-oxobutanoate + L-glutamate [RHEA:24813]
  L-leucine + 2-oxoglutarate = 4-methyl-2-oxopentanoate + L-glutamate [RHEA:18321]
  L-isoleucine + 2-oxoglutarate = (S)-3-methyl-2-oxopentanoate + L-glutamate [RHEA:24801]
Step 4 of 4: branched-chain-amino-acid transaminase (EC 2.6.1.42). Genes: ilvE (BJY14_000617, A0A7Y9JEU6)
  L-valine + 2-oxoglutarate = 3-methyl-2-oxobutanoate + L-glutamate [RHEA:24813]
  L-isoleucine + 2-oxoglutarate = (S)-3-methyl-2-oxopentanoate + L-glutamate [RHEA:24801]
  L-leucine + 2-oxoglutarate = 4-methyl-2-oxopentanoate + L-glutamate [RHEA:18321]
